MapMan bin: RNA processing > RNA modification > tRNA methylation > tRNA guanosine-methyltransferase (TRM10)
Species: Trochodendron aralioides
Database: MapMan bin assignment (PLAZA 5.0)
Identifier: 16.5.7.11
Parent bin: RNA processing > RNA modification > tRNA methylation

Genes assigned to this bin (1):
- TAR626G1878
